Alpha-ribazole biosynthesis in Halomonas caseinilytica

Class: Nucleoside biosynthesis. Proteins placed by automatic annotation (unreviewed entries).

Sub-pathway: alpha-ribazole from 5,6-dimethylbenzimidazole
Step 1 of 2: nicotinate-nucleotide--dimethylbenzimidazole phosphoribosyltransferase (EC 2.4.2.21). Genes: cobT (SAMN05192556_10893, A0A1M6Y8R6)
  5,6-dimethylbenzimidazole + nicotinate beta-D-ribonucleotide = alpha-ribazole 5'-phosphate + nicotinate + H(+) [RHEA:11196]
